Vitamin B6 metabolism - Methanothermus fervidus
KEGG pathway mfv00750
Organism: Methanothermus fervidus (Prokaryotes > Archaea > Methanobacteriota > Methanothermus)
The steps and any description are KEGG's general ones. This genome's genes are matched to them by orthology.
Class: Metabolism > Metabolism of cofactors and vitamins

[Reactions]
D-Ribose 5-phosphate + D-Glyceraldehyde 3-phosphate + L-Glutamine => Pyridoxal phosphate. D-Ribose 5-phosphate + D-Glyceraldehyde 3-phosphate + L-Glutamine <=> Pyridoxal phosphate + L-Glutamate + 3 H2O + Orthophosphate (R10089, EC 4.3.3.6). Catalysed by pyridoxal 5'-phosphate synthase pdxS subunit: Mfer_0363; pyridoxal 5'-phosphate synthase pdxT subunit: Mfer_0105.
O-Phospho-4-hydroxy-L-threonine => 4-Hydroxy-L-threonine. O-Phospho-4-hydroxy-L-threonine + H2O <=> 4-Hydroxy-L-threonine + Orthophosphate (R05086, EC 4.2.3.1). Catalysed by threonine synthase: Mfer_1198.

[Modules complete in this genome]
Pyridoxal phosphate biosynthesis, R5P + glyceraldehyde-3P + glutamine => pyridoxal-P (M00916)
